Organism: Nocardioides szechwanensis. Proteins placed by automatic annotation (unreviewed entries).

Other members. Genes: SAMN05192576_1345 (A0A1G9XFM7), SAMN05192576_3462 (A0A1H0H4W6)

Pathway: phospholipid metabolism (lipid metabolism) in Nocardioides szechwanensis.
